Organism: Clostridium botulinum A ATCC 3502, genome GCF_000063585.1 (Clostridia); 7 of 12 orthologous groups of one pathway present.

- ribA, GTP cyclohydrolase II (COG0807; EC 3.5.4.25): CBO_RS14055 (WP_011987154.1, 401 aa)
- RibD1, Diaminohydroxyphosphoribosylaminopyrimidine deaminase (COG0117; EC 3.5.4.26): CBO_RS14065 (WP_011987156.1, 365 aa)
- RibD2, 5-amino-6-(5-phosphoribosylamino)uracil reductase (COG1985; EC 1.1.1.193): CBO_RS14065 (WP_011987156.1, 365 aa)
- RibB, 3,4-dihydroxy-2-butanone 4-phosphate synthase (COG0108; EC 4.1.99.12): CBO_RS14055 (WP_011987154.1, 401 aa), CBO_RS14305 (WP_012047977.1, 213 aa)
- RibE, 6,7-dimethyl-8-ribityllumazine synthase (COG0054; EC 2.5.1.78): CBO_RS14050 (WP_003358088.1, 154 aa)
- RibC, Riboflavin synthase (COG0307; EC 2.5.1.9): CBO_RS14060 (WP_011987155.1, 228 aa)
- RibF1, FAD synthase (COG0196; EC 2.7.7.2): CBO_RS11800 (WP_011986788.1, 306 aa)
Not found in this genome: gch3 (COG2429), ArfB (COG1402), RibCA (COG1731), RifK (COG1339), RibL (COG0615)

Pathway or system: Riboflavin/FAD biosynthesis.
